Prion disease - Chlorocebus sabaeus (green monkey)
KEGG pathway csab05020
Organism: Chlorocebus sabaeus (green monkey) (Eukaryotes > Animals > Mammals > Primates)
Projected from a reference pathway through KEGG orthologs, so not all of it need apply to this organism.
Class: Human Diseases > Neurodegenerative disease

Prion diseases, also termed transmissible spongiform encephalopathies (TSEs), are a group of fatal neurodegenerative diseases that affect humans and a number of other animal species. The etiology of these diseases is thought to be associated with the conversion of a normal protein, PrPC, into an infectious, pathogenic form, PrPSc. The conversion is induced by prion infections (for example, variant Creutzfeldt-Jakob disease (vCJD), iatrogenic CJD, Kuru), mutations (familial CJD, Gerstmann-Straussler-Scheinker syndrome, fatal familial insomnia (FFI)) or unknown factors (sporadic CJD (sCJD)), and is thought to occur after PrPC has reached the plasma membrane or is re-internalized for degradation. The PrPSc form shows greater protease resistance than PrPC and accumulates in affected individuals, often in the form of extracellular plaques. Pathways that may lead to neuronal death comprise oxidative stress, regulated activation of complement, ubiquitin-proteasome and endosomal-lysosomal systems, synaptic alterations and dendritic atrophy, corticosteroid response, and endoplasmic reticulum stress. In addition, the conformational transition could lead to the lost of a beneficial activity of the natively folded protein, PrPC.

## Interactions and regulation (reference wiring, genes placed by orthology)
* Key: -> activation, -| inhibition, => induced expression, =| repressed expression, --- binding, -+- dissociation, ..> indirect effect, -/- lost interaction, ... state change.
* PRNP ... PRNP
* PRNP --- NCAM2/NCAM1; LAMC1
* PRNP -> STIP1; FYN
* PRNP -> SOD1/103248206 [SOD1] (indirect effect)
* PRNP -| BAX (indirect effect)
* STIP1 -> 3',5'-Cyclic AMP
* 3',5'-Cyclic AMP -> PRKACG/PRKACB/PRKACA
* PRNP --- HSPA5
* Calcium cation -> PPP3CC group (PPP3CC, PPP3CB, PPP3CA, PPP3R2, PPP3R1)
* PPP3CC group -> BAD (dephosphorylation)
* PRNP -| HSPA5
* PRNP -> RYR1/RYR2/RYR3; ITPR1/ITPR2/ITPR3 (indirect effect)
* HSPA5 -| EIF2AK3
* EIF2AK3 -> EIF2S1
* EIF2S1 -> ATF4
* ATF4 => DDIT3
* 103248368 [CASP12] -> CASP3
* PRNP -| CACNA1B group (CACNA1B, CACNA1C, CACNA1D, CACNA1F, CACNA1S)
* PRNP -| the complex of PSMA6 group (PSMA6, PSMA2, PSMA4, PSMA8, PSMA7, PSMA5, PSMA1, PSMA3, PSMB6, PSMB7, PSMB3, PSMB2, PSMB5, PSMB1, PSMB4) + PSMC2 group (PSMC2, PSMC1, PSMC4, PSMC6, PSMC3, PSMC5, PSMD2, PSMD1, PSMD3, PSMD9, PSMD12, PSMD11, PSMD6, PSMD7, PSMD13, PSMD4, PSMD14, PSMD8, ADRM1, SEM1, 103223878 [PSMD7])
* APAF1 -> CASP9
* CASP9 -> CASP3
* 103219556 [CYC] group (103219556 [CYC], 103224843 [CYC], 103225665 [CYC], 103228018 [CYC], 103239827 [CYC], 103240990 [CYC], 103244190 [CYC]) -> CASP9
* PRNP ... PRNP
* PRNP ... PRNP
* PRNP -> NOTCH1 (indirect effect)
* PRNP -> CAV1/CAV2/CAV3
* CAV1/CAV2/CAV3 -> FYN
* FYN -> PIK3CA group (PIK3CA, PIK3CD, PIK3CB, PIK3R1, PIK3R3, PIK3R2)
* PIK3CA group -> PRKCD
* PRKCD -> the complex of CYBB + CYBA + NCF1 + NCF2 + RAC1/RAC2 + NCF4
* the complex of CYBB + CYBA + NCF1 + NCF2 + RAC1/RAC2 + NCF4 -> MAPK1/MAPK3
* the complex of CYBB + CYBA + NCF1 + NCF2 + RAC1/RAC2 + NCF4 -> Hydrogen peroxide/Superoxide
* MAPK1/MAPK3 -> CREB1 group (CREB1, ATF2, ATF4, CREB3, CREB3L4, CREB3L2, CREB3L3, CREB3L1, CREB5, ATF6B)
* CREB1 group => EGR1
* EGR1 => CCL5
* PRNP -> GSK3B; CSNK2A1/CSNK2A2/CSNK2B
* CSNK2A1/CSNK2A2/CSNK2B -| KIF5C group (KIF5C, KIF5B, KIF5A, KLC4, KLC2, KLC3, 103229927 [KLC]) (phosphorylation)
* GSK3B -| KIF5C group (phosphorylation)

## Genes
* 103214808: ATP synthase F(0) complex subunit C1 [K02128]
* NDUFS6 (103214941): NADH:ubiquinone oxidoreductase subunit S6 [K03939]
* C9 (103215165): complement C9 [K04000]
* C7 (103215183): complement C7 [K03996]
* C6 (103215186): complement C6 [K03995]
* SDHA (103215231): succinate dehydrogenase complex flavoprotein subunit [K00234; EC 1.3.5.1]
* 103215235: succinate dehydrogenase [ubiquinone] flavoprotein subunit [K00234; EC 1.3.5.1]
* PPP3CC (103215459): protein phosphatase 3 catalytic subunit gamma [K04348; EC 3.1.3.16]
* VDAC3 (103215691): voltage dependent anion channel 3 [K15041]
* NDUFS8 (103215835): NADH:ubiquinone oxidoreductase core subunit S8 [K03941; EC 7.1.1.2]
* MAPK8 (103215844): mitogen-activated protein kinase 8 [K04440; EC 2.7.11.24]
* PPIF (103215933): peptidylprolyl isomerase F [K09565; EC 5.2.1.8]
* VDAC2 (103215964): voltage dependent anion channel 2 [K15040]
* PPP3CB (103215997): protein phosphatase 3 catalytic subunit beta [K04348; EC 3.1.3.16]
* CSNK2A1 (103216000): casein kinase 2 alpha 1 [K03097; EC 2.7.11.1]
* MCU (103216021): mitochondrial calcium uniporter [K20858]
* NDUFB8 (103216390): NADH:ubiquinone oxidoreductase subunit B8 [K03964]
* NDUFV1 (103216555): NADH:ubiquinone oxidoreductase core subunit V1 [K03942; EC 7.1.1.2]
* ATP5PO (103216644): ATP synthase, H+ transporting, mitochondrial F1 complex, O subunit [K02137]
* TUBA3E (103216844): tubulin alpha 3e [K07374]
* 103216985: succinate dehydrogenase cytochrome b560 subunit [K00236]
* KIF5C (103217064): kinesin family member 5C [K10396; EC 5.6.1.3]
* SOD1 (103217172): superoxide dismutase 1 [K04565; EC 1.15.1.1]
* PSMD14 (103217175): proteasome 26S subunit, non-ATPase 14 [K03030]
* ATF2 (103217363): activating transcription factor 2 [K04450]
* ATP5MC3 (103217364): ATP synthase, H+ transporting, mitochondrial Fo complex subunit C3 (subunit 9) [K02128]
* NDUFB3 (103217629): NADH:ubiquinone oxidoreductase subunit B3 [K03959]
* NDUFS1 (103217702): NADH:ubiquinone oxidoreductase core subunit S1 [K03934; EC 7.1.1.2]
* CREB1 (103217717): cAMP responsive element binding protein 1 [K05870]
* ATP5PF (103217773): ATP synthase, H+ transporting, mitochondrial Fo complex subunit F6 [K02131]
* TUBA4A (103217904): tubulin alpha 4a [K07374]
* NCAM2 (103218029): neural cell adhesion molecule 2 [K06491]
* NDUFA10 (103218204): NADH:ubiquinone oxidoreductase subunit A10 [K03954]
* PSMD1 (103218332): proteasome 26S subunit, non-ATPase 1 [K03032]
* CACNA1C (103218385): calcium voltage-gated channel subunit alpha1 [K04850]
* NDUFA9 (103218424): NADH:ubiquinone oxidoreductase subunit A9 [K03953]
* GRIN2B (103218664): glutamate ionotropic receptor NMDA type subunit 2B [K05210]
* ITPR2 (103218776): inositol 1,4,5-trisphosphate receptor type 2 [K04959]
* NDUFA8 (103218895): NADH:ubiquinone oxidoreductase subunit A8 [K03952]
* C5 (103218914): complement C5 [K03994]
* 103218927: cytochrome b-c1 complex subunit 6 [K00416]
* PPP3R2 (103219106): protein phosphatase 3 regulatory subunit B, beta [K06268]
* GRIN3A (103219109): glutamate ionotropic receptor NMDA type subunit 3A [K05213]
* CREB3 (103219209): cAMP responsive element binding protein 3 [K09048]
* NDUFB6 (103219306): NADH:ubiquinone oxidoreductase subunit B6 [K03962]
* NDUFV3 (103219478): NADH:ubiquinone oxidoreductase subunit V3 [K03944]
* PRKACG (103219549): protein kinase cAMP-activated catalytic subunit gamma [K04345; EC 2.7.11.11]
* 103219556: cytochrome c-like [K08738]
* 103219870: uncharacterized LOC103219870 [K03949]
* PPP3R1 (103220127): protein phosphatase 3 regulatory subunit B, alpha [K06268]
* COX7A2L (103220405): cytochrome c oxidase subunit 7A2 like [K02270]
* 103220507: ADP/ATP translocase 2-like [K05863]
* PSMD2 (103221134): proteasome 26S subunit, non-ATPase 2 [K03028]
* NDUFB5 (103221202): NADH:ubiquinone oxidoreductase subunit B5 [K03961]
* PIK3CA (103221212): phosphatidylinositol-4,5-bisphosphate 3-kinase catalytic subunit alpha [K00922; EC 2.7.1.153]
* NDUFS4 (103221350): NADH:ubiquinone oxidoreductase subunit S4 [K03937]
* KLC4 (103221478): kinesin light chain 4 [K10407]
* MAPK13 (103221595): mitogen-activated protein kinase 13 [K04441; EC 2.7.11.24]
* MAPK14 (103221596): mitogen-activated protein kinase 14 [K04441; EC 2.7.11.24]
* ITPR3 (103221654): inositol 1,4,5-trisphosphate receptor type 3 [K04960]
* ATF6B (103221718): activating transcription factor 6 beta [K09049]
* HSPA1B (103221743): heat shock protein family [K03283]
* HSPA1L (103221744): heat shock protein family [K03283]
* HSPA1A (103221745): heat shock protein family [K03283]
* CSNK2B (103221761): casein kinase 2 beta [K03115]
* TUBB (103221819): tubulin beta class I [K07375]
* TUBB2A (103222274): tubulin beta-2B chain-like [K07375]
* 103222280: tubulin beta-2B chain [K07375]
* ATP5F1A (103222477): ATP synthase, H+ transporting, mitochondrial F1 complex, alpha subunit 1, cardiac muscle [K02132]
* PIK3R1 (103222594): phosphoinositide-3-kinase regulatory subunit 1 [K02649]
* PSMA8 (103222611): proteasome subunit alpha 8 [K02731; EC 3.4.25.1]
* NDUFV2 (103222752): NADH:ubiquinone oxidoreductase core subunit V2 [K03943; EC 7.1.1.2]
* TUBB6 (103222808): tubulin beta 6 class V [K07375]
* TUBA8 (103222884): tubulin alpha 8 [K07374]
* MAPK1 (103222941): mitogen-activated protein kinase 1 [K04371; EC 2.7.11.24]
* UQCR10 (103223148): ubiquinol-cytochrome c reductase, complex III subunit X [K00419]
* NCF4 (103223257): neutrophil cytosolic factor 4 [K08012]
* RAC2 (103223272): ras-related C3 botulinum toxin substrate 2 (rho family, small GTP binding protein Rac2) [K07860]
* ATF4 (103223345): activating transcription factor 4 [K04374]
* NDUFA6 (103223414): NADH:ubiquinone oxidoreductase subunit A6 [K03950]
* MAPK11 (103223551): mitogen-activated protein kinase 11 [K04441; EC 2.7.11.24]
* MAPK12 (103223553): mitogen-activated protein kinase 12 [K04441; EC 2.7.11.24]
* HSPA6 (103223677): heat shock protein family [K03283]
* SDHC (103223678): succinate dehydrogenase complex subunit [K00236]
* NDUFS2 (103223688): NADH:ubiquinone oxidoreductase core subunit S2 [K03935; EC 7.1.1.2]
* 103223878: 26S proteasome non-ATPase regulatory subunit 7-like [K03038]
* CREB3L4 (103223942): cAMP responsive element binding protein 3 like 4 [K09048]
* PSMB4 (103224033): proteasome subunit beta 4 [K02736; EC 3.4.25.1]
* PSMD4 (103224043): proteasome 26S subunit, non-ATPase 4 [K03029]
* KLC2 (103224193): kinesin light chain 2 [K10407]
* ATP5PB (103224226): ATP synthase, H+ transporting, mitochondrial Fo complex subunit B1 [K02127]
* PSMA5 (103224293): proteasome subunit alpha 5 [K02729; EC 3.4.25.1]
* PRKACB (103224540): protein kinase cAMP-activated catalytic subunit beta [K04345; EC 2.7.11.11]
* C8B (103224737): complement C8 beta chain [K03998]
* C8A (103224738): complement C8 alpha chain [K03997]
* 103224843: cytochrome c-like [K08738]
* UQCRH (103224893): ubiquinol-cytochrome c reductase hinge protein [K00416]
* PIK3R3 (103224900): phosphoinositide-3-kinase regulatory subunit 3 [K02649]
* 103225005: succinate dehydrogenase cytochrome b560 subunit [K00236]
* PSMB2 (103225129): proteasome subunit beta 2 [K02734; EC 3.4.25.1]
* 103225256: NADH dehydrogenase [ubiquinone] 1 alpha subcomplex subunit 6-like [K03950]
* C1QB (103225408): complement C1q B chain [K03987]
* C1QC (103225409): complement C1q C chain [K03988]
* C1QA (103225410): complement C1q A chain [K03986]
* SDHB (103225507): succinate dehydrogenase complex iron sulfur subunit [K00235; EC 1.3.5.1]
* CASP9 (103225550): caspase 9 [K04399; EC 3.4.22.62]
* PIK3CD (103225637): phosphatidylinositol-4,5-bisphosphate 3-kinase catalytic subunit delta [K00922; EC 2.7.1.153]
* 103225665: cytochrome c-like [K08738]
* PSMA2 (103226162): proteasome subunit alpha 2 [K02726; EC 3.4.25.1]
* CREB5 (103226299): cAMP responsive element binding protein 5 [K09047]
* IL6 (103226390): interleukin 6 [K05405]
* NDUFB10 (103226429): NADH:ubiquinone oxidoreductase subunit B10 [K03966]
* COXFA4 (103226480): NDUFA4, mitochondrial complex associated [K03948]
* SEM1 (103226516): SEM1, 26S proteasome complex subunit [K10881]
* PSMC2 (103226684): proteasome 26S subunit, ATPase 2 [K03061]
* CAV2 (103226769): caveolin 2 [K12958]
* CAV1 (103226770): caveolin 1 [K06278]
* NDUFA5 (103226813): NADH:ubiquinone oxidoreductase subunit A5 [K03949]
* CREB3L2 (103226974): cAMP responsive element binding protein 3 like 2 [K09048]
* NDUFB2 (103227023): NADH:ubiquinone oxidoreductase subunit B2 [K03958]
* UQCRC1 (103227597): ubiquinol-cytochrome c reductase core protein I [K00414]
* PRKCD (103227755): protein kinase C delta [K06068; EC 2.7.11.13]
* CACNA1D (103227762): calcium voltage-gated channel subunit alpha1 [K04851]
* PSMD6 (103227837): proteasome 26S subunit, non-ATPase 6 [K03037]
* ITPR1 (103227941): inositol 1,4,5-trisphosphate receptor type 1 [K04958]
* CAV3 (103227961): caveolin 3 [K12959]
* 103228018: cytochrome c-like [K08738]
* GRIN2A (103228072): glutamate ionotropic receptor NMDA type subunit 2A [K05209]
* 103228104: NADH dehydrogenase [ubiquinone] 1 beta subcomplex subunit 4-like [K03960]
* NDUFB4 (103228205): NADH:ubiquinone oxidoreductase subunit B4 [K03960]
* GSK3B (103228213): glycogen synthase kinase 3 beta [K03083; EC 2.7.11.26]
* 103228810: NADH dehydrogenase [ubiquinone] iron-sulfur protein 5 [K03938]
* PSMA6 (103228819): proteasome subunit alpha 6 [K02730; EC 3.4.25.1]
* PSMC6 (103228995): proteasome 26S subunit, ATPase 6 [K03064]
* PSMA3 (103229087): proteasome subunit alpha 3 [K02727; EC 3.4.25.1]
* EIF2S1 (103229205): eukaryotic translation initiation factor 2 subunit alpha [K03237]
* PSMC1 (103229536): proteasome 26S subunit, ATPase 1 [K03062]
* UQCRC2 (103229564): ubiquinol-cytochrome c reductase core protein II [K00415]
* NDUFB1 (103229567): NADH:ubiquinone oxidoreductase subunit B1 [K03957]
* COX8C (103229590): cytochrome c oxidase subunit 8C [K02273]
* NDUFAB1 (103229745): NADH:ubiquinone oxidoreductase subunit AB1 [K03955]
* 103229927: kinesin light chain 1 [K10407]
* CACNA1S (103230339): calcium voltage-gated channel subunit alpha1 S [K04857]
* NCF2 (103230452): neutrophil cytosolic factor 2 [K08010]
* LAMC1 (103230459): laminin subunit gamma 1 [K05635]
* MAPK3 (103230532): mitogen-activated protein kinase 3 [K04371; EC 2.7.11.24]
* RYR2 (103230821): ryanodine receptor 2 [K04962]
* 103230925: heat shock cognate 71 kDa protein-like [K03283]
* COX6A2 (103231423): cytochrome c oxidase subunit 6A2 [K02266]
* PSMB5 (103231457): proteasome subunit beta 5 [K02737; EC 3.4.25.1]
* 103231597: cytochrome c oxidase subunit 7C [K02272]
* NDUFB11 (103231882): NADH:ubiquinone oxidoreductase subunit B11 [K11351]
* CACNA1F (103231971): calcium voltage-gated channel subunit alpha1 F [K04853]
* COX7B (103232235): cytochrome c oxidase subunit 7B, mitochondrial [K02271]
* CSNK2A2 (103233082): casein kinase 2 alpha 2 [K03097; EC 2.7.11.1]
* PSMD7 (103233205): proteasome 26S subunit, non-ATPase 7 [K03038]
* BAD (103233293): BCL2 associated agonist of cell death [K02158]
* COX4I1 (103233412): cytochrome c oxidase subunit 4 isoform 1 [K02263]
* CYBA (103233451): cytochrome b-245 light chain [K08009]
* TUBB3 (103233496): tubulin beta-3 chain [K07375]
* GRIN3B (103233589): glutamate ionotropic receptor NMDA type subunit 3B [K05214]
* ATP5F1D (103233597): ATP synthase, H+ transporting, mitochondrial F1 complex, delta subunit [K02134]
* NDUFS7 (103233605): NADH:ubiquinone oxidoreductase core subunit S7 [K03940; EC 7.1.1.2]
* UQCR11 (103233614): cytochrome b-c1 complex subunit 10 [K00420]
* CREB3L3 (103233716): cAMP responsive element binding protein 3 like 3 [K09048]
* NDUFA11 (103233757): NADH:ubiquinone oxidoreductase subunit A11 [K03956]
* 103233760: ATP synthase F(0) complex subunit C1 [K02128]
* 103233776: tubulin beta-4A chain-like [K07375]
* TUBB4A (103233777): tubulin beta-4A chain [K07375]
* NDUFA7 (103233836): NADH:ubiquinone oxidoreductase subunit A7 [K03951]
* NDUFB7 (103234046): NADH:ubiquinone oxidoreductase subunit B7 [K03963]
* NDUFA13 (103234228): NADH:ubiquinone oxidoreductase subunit A13 [K11353]
* PRKACA (103234377): cAMP-dependent protein kinase catalytic subunit alpha-like [K04345; EC 2.7.11.11]
* PIK3R2 (103234391): phosphoinositide-3-kinase regulatory subunit 2 [K02649]
* UQCRFS1 (103234417): cytochrome b-c1 complex subunit Rieske [K00411; EC 7.1.1.8]
* PSMD8 (103234629): proteasome 26S subunit, non-ATPase 8 [K03031]
* RYR1 (103234633): ryanodine receptor 1 [K04961]
* PSMC4 (103234690): proteasome 26S subunit, ATPase 4 [K03063]
* KLC3 (103234862): kinesin light chain 3 [K10407]
* GRIN2D (103234973): glutamate ionotropic receptor NMDA type subunit 2D [K05212]
* BAX (103235004): BCL2 associated X, apoptosis regulator [K02159]
* NDUFA3 (103235239): NADH:ubiquinone oxidoreductase subunit A3 [K03947]
* COX6B2 (103235309): cytochrome c oxidase subunit 6B2 [K02267]
* MAPK10 (103235918): mitogen-activated protein kinase 10 [K04440; EC 2.7.11.24]
* NDUFS3 (103236018): NADH:ubiquinone oxidoreductase core subunit S3 [K03936; EC 7.1.1.2]
* PPP3CA (103236040): protein phosphatase 3 catalytic subunit alpha [K04348; EC 3.1.3.16]
* PSMC3 (103236098): proteasome 26S subunit, ATPase 3 [K03065]
* 103236222: ATP synthase subunit d [K02138]
* SLC25A31 (103236238): solute carrier family 25 member 31 [K05863]
* NDUFC1 (103236278): NADH:ubiquinone oxidoreductase subunit C1 [K03967]
* 103236524: NADH dehydrogenase [ubiquinone] iron-sulfur protein 5-like [K03938]
* CREB3L1 (103236571): cAMP responsive element binding protein 3 like 1 [K09048]
* CASP3 (103236614): caspase 3 [K02187; EC 3.4.22.56]
* SLC25A4 (103236621): solute carrier family 25 member 4 [K05863]
* UQCRB (103237165): cytochrome b-c1 complex subunit 7 [K00417]
* COX6C (103237200): cytochrome c oxidase subunit 6C [K02268]
* NDUFB9 (103237406): NADH:ubiquinone oxidoreductase subunit B9 [K03965]
* CYC1 (103237609): cytochrome c1 [K00413]
* TUBAL3 (103237818): tubulin alpha like 3 [K07374]
* ATP5F1C (103237855): ATP synthase, H+ transporting, mitochondrial F1 complex, gamma polypeptide 1 [K02136]
* KIF5B (103238089): kinesin family member 5B [K10396; EC 5.6.1.3]
* TUBA1B (103238260): tubulin alpha 1b [K07374]
* TUBA1A (103238261): tubulin alpha 1a [K07374]
* 103238262: tubulin alpha-1C chain [K07374]
* ATP5MC2 (103238407): ATP synthase, H+ transporting, mitochondrial Fo complex subunit C2 (subunit 9) [K02128]
* ATP5F1B (103238538): ATP synthase, H+ transporting, mitochondrial F1 complex, beta polypeptide [K02133; EC 7.1.2.2]
* COXFA4L2 (103238561): NDUFA4, mitochondrial complex associated like 2 [K03948]
* DDIT3 (103238566): DNA damage inducible transcript 3 [K04452]
* NDUFA12 (103238888): NADH:ubiquinone oxidoreductase subunit A12 [K11352]
* APAF1 (103238923): apoptotic peptidase activating factor 1 [K02084]
* COX6A1 (103239250): cytochrome c oxidase subunit 6A1 [K02266]
* PSMD9 (103239294): proteasome 26S subunit, non-ATPase 9 [K06693]
* KIF5A (103239501): kinesin family member 5A [K10396; EC 5.6.1.3]
* 103239540: tubulin beta-8 chain [K07375]
* CACNA1B (103239541): calcium voltage-gated channel subunit alpha1 [K04849]
* TUBB4B (103239564): tubulin beta 4B class IVb [K07375]
* GRIN1 (103239575): glutamate ionotropic receptor NMDA type subunit 1 [K05208]
* NOTCH1 (103239621): notch 1 [K02599]
* PSMA1 (103239807): proteasome subunit alpha 1 [K02725; EC 3.4.25.1]
* 103239827: cytochrome c [K08738]
* HSPA5 (103239874): heat shock protein family [K09490; EC 5.6.1.10]
* PSMB7 (103239889): proteasome subunit beta 7 [K02739; EC 3.4.25.1]
* FYN (103240563): FYN proto-oncogene, Src family tyrosine kinase [K05703; EC 2.7.10.2]
* 103240581: succinate dehydrogenase [ubiquinone] cytochrome b small subunit [K00237]
* PSMB1 (103240980): proteasome subunit beta 1 [K02732; EC 3.4.25.1]
* 103240990: cytochrome c-like [K08738]
* COX5B (103241089): cytochrome c oxidase subunit 5B [K02265]
* IL1B (103241278): interleukin 1 beta [K04519]
* IL1A (103241279): interleukin 1 alpha [K04383]
* EIF2AK3 (103241350): eukaryotic translation initiation factor 2 alpha kinase 3 [K08860; EC 2.7.11.1]
* PIK3CB (103241599): phosphatidylinositol-4,5-bisphosphate 3-kinase catalytic subunit beta [K00922; EC 2.7.1.153]
* PSMD13 (103241732): proteasome 26S subunit, non-ATPase 13 [K03039]
* STIP1 (103241929): stress induced phosphoprotein 1 [K09553]
* PSMB6 (103242203): proteasome subunit beta 6 [K02738; EC 3.4.25.1]
* 103242353: uncharacterized protein LOC103242353 [K02267]
* PSMD11 (103242697): proteasome 26S subunit, non-ATPase 11 [K03036]
* CCL5 (103242750): C-C motif chemokine ligand 5 [K12499]
* ATP5PD (103243059): ATP synthase, H+ transporting, mitochondrial Fo complex subunit [K02138]
* GRIN2C (103243074): glutamate ionotropic receptor NMDA type subunit 2C [K05211]
* ADRM1 (103243081): adhesion regulating molecule 1 [K06691]
* PSMA7 (103243135): proteasome subunit alpha 7 [K02731; EC 3.4.25.1]
* PSMD12 (103243162): proteasome 26S subunit, non-ATPase 12 [K03035]
* PSMC5 (103243218): proteasome 26S subunit, ATPase 5 [K03066]
* ATP5F1E (103243426): ATP synthase, H+ transporting, mitochondrial F1 complex, epsilon subunit [K02135]
* TUBB1 (103243432): tubulin beta 1 class VI [K07375]
* PSMD3 (103243526): proteasome 26S subunit, non-ATPase 3 [K03033]
* PSMB3 (103243561): proteasome subunit beta 3 [K02735; EC 3.4.25.1]
* ATP5MC1 (103243629): ATP synthase, H+ transporting, mitochondrial Fo complex subunit C1 (subunit 9) [K02128]
* COX7A2 (103243885): cytochrome c oxidase subunit 7A2, mitochondrial [K02270]
* 103244129: NADH dehydrogenase [ubiquinone] 1 alpha subcomplex subunit 4 [K03948]
* 103244190: cytochrome c-like [K08738]
* 103244309: NADH dehydrogenase [ubiquinone] 1 alpha subcomplex subunit 3 [K03947]
* UQCRQ (103244527): ubiquinol-cytochrome c reductase complex III subunit VII [K00418]
* VDAC1 (103244541): voltage dependent anion channel 1 [K05862]
* EGR1 (103244608): early growth response 1 [K09203]
* NDUFA2 (103244665): NADH:ubiquinone oxidoreductase subunit A2 [K03946]
* MAPK9 (103245120): mitogen-activated protein kinase 9 [K04440; EC 2.7.11.24]
* PSMA4 (103245250): proteasome subunit alpha 4 [K02728; EC 3.4.25.1]
* COX5A (103245320): cytochrome c oxidase subunit 5A, mitochondrial [K02264]
* RYR3 (103246111): ryanodine receptor 3 [K04963]
* COX7B2 (103246147): cytochrome c oxidase subunit 7B2, mitochondrial [K02271]
* NCF1 (103246614): neutrophil cytosolic factor 1 [K08011]
* RAC1 (103246815): ras-related C3 botulinum toxin substrate 1 (rho family, small GTP binding protein Rac1) [K04392]
* PRNP (103247014): prion protein [K05634]
* SLC25A5 (103247334): solute carrier family 25 member 5 [K05863]
* NDUFA1 (103247345): NADH:ubiquinone oxidoreductase subunit A1 [K03945]
* CYBB (103247465): cytochrome b-245 heavy chain [K21421; EC 1.-.-.-]
* SLC25A6 (103247519): solute carrier family 25 member 6 [K05863]
* 103247857: tubulin alpha-3 chain [K07374]
* COX4I2 (103248003): cytochrome c oxidase subunit 4I2 [K02263]
* NDUFC2 (103248104): NADH:ubiquinone oxidoreductase subunit C2 [K03968]
* 103248206: superoxide dismutase [Cu-Zn] [K04565; EC 1.15.1.1]
* 103248368: caspase-12 [K04741; EC 3.4.22.-]
* SDHD (103248461): succinate dehydrogenase complex subunit [K00237]
* NCAM1 (103248479): neural cell adhesion molecule 1 [K06491]
* HSPA8 (103248693): heat shock protein family [K03283]
* ND1 (4097488): NADH dehydrogenase subunit 1 [K03878; EC 7.1.1.2]
* ND2 (4097489): NADH dehydrogenase subunit 2 [K03879; EC 7.1.1.2]
* COX1 (4097490): cytochrome c oxidase subunit I [K02256; EC 7.1.1.9]
* COX2 (4097491): cytochrome c oxidase subunit II [K02261]
* ATP8 (4097492): ATP synthase F0 subunit 8 [K02125]
* ATP6 (4097493): ATP synthase F0 subunit 6 [K02126]
* COX3 (4097494): cytochrome c oxidase subunit III [K02262]
* ND3 (4097495): NADH dehydrogenase subunit 3 [K03880; EC 7.1.1.2]
* ND4L (4097496): NADH dehydrogenase subunit 4L [K03882; EC 7.1.1.2]
* ND4 (4097497): NADH dehydrogenase subunit 4 [K03881; EC 7.1.1.2]
* ND5 (4097498): NADH dehydrogenase subunit 5 [K03883; EC 7.1.1.2]
* ND6 (4097499): NADH dehydrogenase subunit 6 [K03884; EC 7.1.1.2]
* CYTB (4097500): cytochrome b [K00412]

## Compounds on the reference map, across all species
Hydrogen peroxide; Calcium cation; 3',5'-Cyclic AMP; Superoxide; Corticosterone

## Diseases
* Prion disease (H00061)

## Related pathways
* Oxidative phosphorylation; Proteasome; Calcium signaling pathway; Autophagy - animal; Protein processing in endoplasmic reticulum; Lysosome; Endocytosis; Apoptosis; Notch signaling pathway; Complement and coagulation cascades; TNF signaling pathway
